A KEGG organism pathway
Organism: Scomber japonicus (chub mackerel) (Eukaryotes > Animals > Fishes > other Teleostei)
Genes are placed on KEGG's reference pathway by orthology. The organism may not use every step.

Interactions and regulation (reference wiring, genes placed by orthology)
Key: -> activation, -| inhibition, => induced expression, =| repressed expression, --- binding, -+- dissociation, ..> indirect effect, -/- lost interaction, ... state change.
ncbp1 --- ncbp2; 128361558 [UPF1]/128368952 [UPF1]
nudt21 --- cpsf6/128356903 [CPSF6_7]
clp1 --- pcf11
the complex of fip1l1b + cpsf2 + cpsf1 + cpsf4 --- the complex of wdr33 + wdr82/128356186 [WDR82] + ppp1cc group (ppp1cc, ppp1caa, ppp1cab, 128375539 [PPP1C], 128377082 [PPP1C], 128384002 [PPP1C]) + ssu72
nxf1a --- nxt2
sympk --- the complex of cstf1 + cstf2 + cstf3
dazap1 group (dazap1, msi1b, msi2b, 128355052 [MSI]) --- pabpc4 group (pabpc4, 128357141 [PABPC], 128365930 [PABPC], 128374667 [PABPC])
etf1a --- the complex of 128361558 [UPF1]/128368952 [UPF1] + upf2 + upf3b/upf3a
the complex of 128361558 [UPF1]/128368952 [UPF1] + upf2 + upf3b/upf3a --- gspt1l/gspt1
gspt1l/gspt1 --- pabpc4 group
smg1 --- ppp2cab group (ppp2cab, ppp2r1bb, ppp2r2ba, ppp2r2aa, ppp2r2ca, ppp2r2d, ppp2r2ab, ppp2r3b, ppp2r3a, ppp2r3c, ppp2r5d, ppp2r5ca, ppp2r5a, ppp2r5cb, ppp2r5b, 128362526 [PPP2C], 128364625 [PPP2C], 128362611 [PPP2R2]); smg7
smg1 -> 128361558 [UPF1]/128368952 [UPF1] (phosphorylation, binding/association)
smg7 --- smg5; 128361558 [UPF1]/128368952 [UPF1]
smg5 --- 128361558 [UPF1]/128368952 [UPF1]
ppp2cab group --- smg5; smg6
smg6 --- 128361558 [UPF1]/128368952 [UPF1]
hbs1l --- pelo

Genes
rnmt (128374133): mRNA cap guanine-N7 methyltransferase [K00565; EC 2.1.1.56]
etf1a (128363014): peptide chain release factor subunit 1 [K03265]
gspt1l (128378244): peptide chain release factor subunit 3 [K03267]
gspt1 (128380993): peptide chain release factor subunit 3 [K03267]
ppp2r1bb (128360282): serine/threonine-protein phosphatase 2A regulatory subunit A [K03456]
ppp2r2ba (128362605): serine/threonine-protein phosphatase 2A regulatory subunit B [K04354]
128362611: serine/threonine-protein phosphatase 2A regulatory subunit B [K04354]
ppp2r2aa (128365081): serine/threonine-protein phosphatase 2A regulatory subunit B [K04354]
ppp2r2ca (128370332): serine/threonine-protein phosphatase 2A regulatory subunit B [K04354]
ppp2r2d (128372493): serine/threonine-protein phosphatase 2A regulatory subunit B [K04354]
ppp2r2ab (128380614): serine/threonine-protein phosphatase 2A regulatory subunit B [K04354]
128362526: serine/threonine-protein phosphatase 2A catalytic subunit alpha isoform-like [K04382; EC 3.1.3.16]
128364625: serine/threonine-protein phosphatase 2A catalytic subunit beta isoform [K04382; EC 3.1.3.16]
ppp2cab (128371956): serine/threonine-protein phosphatase 2A catalytic subunit alpha isoform [K04382; EC 3.1.3.16]
sympk (128367990): symplekin [K06100]
ppp1cc (128364582): serine\/threonine-protein phosphatase PP1-gamma catalytic subunit A [K06269; EC 3.1.3.16]
128375539: serine\/threonine-protein phosphatase PP1-beta catalytic subunit-like [K06269; EC 3.1.3.16]
128377082: serine\/threonine-protein phosphatase PP1-beta catalytic subunit-like [K06269; EC 3.1.3.16]
ppp1caa (128379304): protein phosphatase 1, catalytic subunit, alpha isozyme a [K06269; EC 3.1.3.16]
ppp1cab (128381386): protein phosphatase 1, catalytic subunit, alpha isozyme b [K06269; EC 3.1.3.16]
128384002: serine\/threonine-protein phosphatase PP1-beta catalytic subunit [K06269; EC 3.1.3.16]
pelo (128381383): protein pelota [K06965]
smg1 (128378438): serine\/threonine-protein kinase SMG1 [K08873; EC 2.7.11.1]
smg6 (128371422): protein SMG6 [K11124; EC 3.1.-.-]
smg5 (128366645): protein SMG5 [K11125]
ppp2r3b (128367811): serine/threonine-protein phosphatase 2A regulatory subunit B'' [K11583]
ppp2r3a (128374830): serine/threonine-protein phosphatase 2A regulatory subunit B'' [K11583]
ppp2r3c (128375181): serine/threonine-protein phosphatase 2A regulatory subunit B'' [K11583]
ppp2r5d (128373181): serine/threonine-protein phosphatase 2A regulatory subunit B' [K11584]
ppp2r5ca (128375094): serine/threonine-protein phosphatase 2A regulatory subunit B' [K11584]
ppp2r5a (128376745): serine/threonine-protein phosphatase 2A regulatory subunit B' [K11584]
ppp2r5cb (128377119): serine/threonine-protein phosphatase 2A regulatory subunit B' [K11584]
ppp2r5b (128383294): serine/threonine-protein phosphatase 2A regulatory subunit B' [K11584]
ddx39b (128374307): DEAD (Asp-Glu-Ala-Asp) box polypeptide 39B [K12812; EC 5.6.2.7]
acin1a (128369255): apoptotic chromatin condensation inducer in the nucleus [K12875]
acin1b (128384015): apoptotic chromatin condensation inducer 1b [K12875]
rbm8a (128366554): RNA-binding protein 8A isoform X1 [K12876]
magoh (128361668): protein mago nashi homolog [K12877]
128371606: THO complex subunit 4-like [K12881]
alyref (128378865): THO complex subunit 4 isoform X1 [K12881]
ncbp1 (128362956): nuclear cap-binding protein subunit 1 [K12882]
ncbp2 (128361578): nuclear cap-binding protein subunit 2 [K12883]
eif4a3 (128378946): eukaryotic initiation factor 4A-III [K13025; EC 5.6.2.7]
taf15 (128360955): TATA-binding protein-associated factor 2N isoform X1 [K13098]
fus (128379353): RNA-binding protein FUS [K13098]
pnn (128375464): pinin [K13114]
128357141: embryonic polyadenylate-binding protein-like [K13126]
128365930: polyadenylate-binding protein 1A isoform X1 [K13126]
128374667: polyadenylate-binding protein 1A-like isoform X1 [K13126]
pabpc4 (128375366): polyadenylate-binding protein 4 [K13126]
srrm1 (128375092): serine\/arginine repetitive matrix protein 1 isoform X1 [K13171]
rngtt (128377076): mRNA-capping enzyme [K13917; EC 2.7.7.50, 3.6.1.74]
nxf1a (128363104): nuclear RNA export factor [K14284]
nxt2 (128363032): NTF2-related export protein 1/2 [K14285]
pym1 (128357401): partner of Y14 and mago [K14294]
casc3 (128378395): protein CASC3 [K14323]
sap18 (128354076): histone deacetylase complex subunit SAP18 [K14324]
128378681: RNA-binding protein with serine-rich domain 1-like [K14325]
128361558: regulator of nonsense transcripts 1-like isoform X1 [K14326; EC 5.6.2.5, 5.6.2.3]
128368952: regulator of nonsense transcripts 1 [K14326; EC 5.6.2.5, 5.6.2.3]
upf2 (128353123): regulator of nonsense transcripts 2 [K14327]
upf3b (128362880): regulator of nonsense transcripts 3 [K14328]
upf3a (128367887): regulator of nonsense transcripts 3 [K14328]
papolg (128372658): poly(A) polymerase gamma [K14376; EC 2.7.7.19]
128376811: poly(A) polymerase beta-like [K14376; EC 2.7.7.19]
pabpn1l (128357267): polyadenylate-binding protein 2 [K14396]
pabpn1 (128382262): polyadenylate-binding protein 2 [K14396]
nudt21 (128355951): cleavage and polyadenylation specificity factor subunit 5 [K14397]
cpsf6 (128353209): cleavage and polyadenylation specificity factor subunit 6/7 [K14398]
128356903: cleavage and polyadenylation specificity factor subunit 6/7 [K14398]
clp1 (128363291): polyribonucleotide 5'-hydroxyl-kinase Clp1 [K14399; EC 2.7.1.78]
pcf11 (128371859): pre-mRNA cleavage complex 2 protein Pcf11 [K14400]
cpsf1 (128374115): cleavage and polyadenylation specificity factor subunit 1 [K14401]
cpsf2 (128376791): cleavage and polyadenylation specificity factor subunit 2 [K14402]
cpsf4 (128378787): cleavage and polyadenylation specificity factor subunit 4 [K14404]
fip1l1b (128368936): pre-mRNA 3'-end-processing factor FIP1 [K14405]
cstf1 (128354973): cleavage stimulation factor subunit 1 [K14406]
cstf2 (128363504): cleavage stimulation factor subunit 2 [K14407]
cstf3 (128361323): cleavage stimulation factor subunit 3 [K14408]
smg7 (128368629): protein SMG7 [K14409]
128355052: RNA-binding protein Musashi [K14411]
dazap1 (128361601): RNA-binding protein Musashi [K14411]
msi1b (128364774): RNA-binding protein Musashi [K14411]
msi2b (128371893): RNA-binding protein Musashi [K14411]
hbs1l (128376739): elongation factor 1 alpha-like protein [K14416]
wdr82 (128355100): COMPASS component SWD2 [K14962]
128356186: COMPASS component SWD2 [K14962]
wdr33 (128369498): polyadenylation factor subunit 2 [K15542]
ssu72 (128356195): RNA polymerase II subunit A C-terminal domain phosphatase SSU72 [K15544; EC 3.1.3.16]
ddx19b (128355716): ATP-dependent RNA helicase DDX19B isoform X1 [K18655; EC 5.6.2.7]
ddx19a (128357135): ATP-dependent RNA helicase DDX19A isoform X1 [K18655; EC 5.6.2.7]
gle1 (128365494): nucleoporin GLE1 [K18723]
tardbpb (128355077): TAR DNA-binding protein 43 [K23600]
tardbpa (128357171): TAR DNA-binding protein 43 [K23600]

Name of this pathway: mRNA surveillance pathway - Scomber japonicus (chub mackerel)
KEGG pathway sjo03015
Class: Genetic Information Processing > Translation
